One subsystem of EMBL GEMs Thermobifida cellulosilytica TB100, a genome-scale metabolic model of Thermobifida cellulosilytica TB100: 4 reactions and 5 genes.
The model file names no subsystems; reactions are grouped by the subsystem or pathway that their identifiers have in BiGG, VMH, KEGG or MetaCyc, so a group may be only a fragment of its pathway.

reaction | equation | compartment | EC | gene rule | PMID
Glutaminase | L-Glutamine + H2O => L-Glutamate + Ammonium | cytosol | 6.3.5.5 | WP_068755307.1 | -
Glutamate dehydrogenase  NAD | L-Glutamate + H2O + NAD+ => 2-Oxoglutarate + H+ + NADH + Ammonium | cytosol | 1.4.1.4 | WP_068758348.1 | -
Glutamate dehydrogenase (NADP) | L-Glutamate + H2O + NADP+ <=> 2-Oxoglutarate + H+ + NADPH + Ammonium | cytosol | 1.4.1.4 | WP_068758531.1 | -
Glutamate synthase (NADPH) | 2-Oxoglutarate + L-Glutamine + H+ + NADPH => 2 L-Glutamate + NADP+ | cytosol | 1.4.1.13 | WP_068757230.1 and WP_068757232.1 | -

Subsystem: Glutamate metabolism